Purine metabolism - Rhizobium lusitanum
KEGG pathway rls00230
Organism: Rhizobium lusitanum (Prokaryotes > Bacteria > Alphaproteobacteria > Rhizobium)
Projected from a reference pathway through KEGG orthologs, so not all of it need apply to this organism.
Class: Metabolism > Nucleotide metabolism

[De novo purine biosynthesis, PRPP + glutamine => IMP (module M00048, complete in this genome)]
(1) 5-Phospho-alpha-D-ribose 1-diphosphate + L-Glutamine => 5-Phosphoribosylamine. 5-Phosphoribosylamine + Diphosphate + L-Glutamate <=> L-Glutamine + 5-Phospho-alpha-D-ribose 1-diphosphate + H2O (R01072, EC 2.4.2.14). Catalysed by amidophosphoribosyltransferase: HB780_31795.
(2) 5-Phosphoribosylamine => 5'-Phosphoribosylglycinamide. ATP + 5-Phosphoribosylamine + Glycine <=> ADP + Orthophosphate + 5'-Phosphoribosylglycinamide (R04144, EC 6.3.4.13). Catalysed by phosphoribosylamine---glycine ligase: purD (HB780_30035).
(3) 5'-Phosphoribosylglycinamide => 5'-Phosphoribosyl-N-formylglycinamide. 10-Formyltetrahydrofolate + 5'-Phosphoribosylglycinamide <=> Tetrahydrofolate + 5'-Phosphoribosyl-N-formylglycinamide (R04325, EC 2.1.2.2). Catalysed by phosphoribosylglycinamide formyltransferase 1: HB780_21560, HB780_32085.
(4) 5'-Phosphoribosyl-N-formylglycinamide => 2-(Formamido)-N1-(5'-phosphoribosyl)acetamidine. ATP + 5'-Phosphoribosyl-N-formylglycinamide + L-Glutamine + H2O <=> ADP + Orthophosphate + 2-(Formamido)-N1-(5'-phosphoribosyl)acetamidine + L-Glutamate (R04463, EC 6.3.5.3). Catalysed by phosphoribosylformylglycinamidine synthase subunit PurS: purS (HB780_16440); phosphoribosylformylglycinamidine synthase subunit PurQ / glutaminase: purQ (HB780_16445); phosphoribosylformylglycinamidine synthase subunit PurL: purL (HB780_16470).
(5) 2-(Formamido)-N1-(5'-phosphoribosyl)acetamidine => Aminoimidazole ribotide. ATP + 2-(Formamido)-N1-(5'-phosphoribosyl)acetamidine <=> ADP + Orthophosphate + Aminoimidazole ribotide (R04208, EC 6.3.3.1). Catalysed by phosphoribosylformylglycinamidine cyclo-ligase: HB780_32090.
(6) Aminoimidazole ribotide => 5-Carboxyamino-1-(5-phospho-D-ribosyl)imidazole. ATP + Aminoimidazole ribotide + HCO3- <=> ADP + Orthophosphate + 5-Carboxyamino-1-(5-phospho-D-ribosyl)imidazole (R07404, EC 6.3.4.18). Catalysed by 5-(carboxyamino)imidazole ribonucleotide synthase: HB780_21440.
(7) 5-Carboxyamino-1-(5-phospho-D-ribosyl)imidazole <=> 1-(5-Phospho-D-ribosyl)-5-amino-4-imidazolecarboxylate (R07405, EC 5.4.99.18). Catalysed by 5-(carboxyamino)imidazole ribonucleotide mutase: purE (HB780_21435).
(8) 1-(5-Phospho-D-ribosyl)-5-amino-4-imidazolecarboxylate <=> 1-(5'-Phosphoribosyl)-5-amino-4-(N-succinocarboxamide)-imidazole. ATP + 1-(5-Phospho-D-ribosyl)-5-amino-4-imidazolecarboxylate + L-Aspartate <=> ADP + Orthophosphate + 1-(5'-Phosphoribosyl)-5-amino-4-(N-succinocarboxamide)-imidazole (R04591, EC 6.3.2.6). Catalysed by phosphoribosylaminoimidazole-succinocarboxamide synthase: HB780_16435, HB780_26545.
(9) 1-(5'-Phosphoribosyl)-5-amino-4-(N-succinocarboxamide)-imidazole <=> 1-(5'-Phosphoribosyl)-5-amino-4-imidazolecarboxamide. 1-(5'-Phosphoribosyl)-5-amino-4-(N-succinocarboxamide)-imidazole <=> Fumarate + 1-(5'-Phosphoribosyl)-5-amino-4-imidazolecarboxamide (R04559, EC 4.3.2.2). Catalysed by adenylosuccinate lyase: HB780_16415.
(10) 1-(5'-Phosphoribosyl)-5-amino-4-imidazolecarboxamide => 1-(5'-Phosphoribosyl)-5-formamido-4-imidazolecarboxamide. 10-Formyltetrahydrofolate + 1-(5'-Phosphoribosyl)-5-amino-4-imidazolecarboxamide <=> Tetrahydrofolate + 1-(5'-Phosphoribosyl)-5-formamido-4-imidazolecarboxamide (R04560, EC 2.1.2.3). Catalysed by phosphoribosylaminoimidazolecarboxamide formyltransferase / IMP cyclohydrolase: purH (HB780_25725).
(11) 1-(5'-Phosphoribosyl)-5-formamido-4-imidazolecarboxamide <=> IMP. IMP + H2O <=> 1-(5'-Phosphoribosyl)-5-formamido-4-imidazolecarboxamide (R01127, EC 3.5.4.10). Catalysed by phosphoribosylaminoimidazolecarboxamide formyltransferase / IMP cyclohydrolase: purH.

[Adenine ribonucleotide degradation, AMP => Urate (module M00958, complete in this genome)]
(1) AMP => IMP. Reaction R00181. No gene is listed for this step.
(2) IMP => Inosine. IMP + H2O <=> Inosine + Orthophosphate (R01126, EC 3.1.3.5). Catalysed by 5'/3'-nucleotidase: surE (HB780_14965); 5'-nucleotidase / UDP-sugar diphosphatase: HB780_21620.
(3) From the substrate of step 1: AMP => Adenosine. AMP + H2O <=> Adenosine + Orthophosphate (R00183, EC 3.1.3.5). Catalysed by 5'/3'-nucleotidase: surE; 5'-nucleotidase / UDP-sugar diphosphatase: HB780_21620.
(4) Adenosine => Inosine. Adenosine + H2O <=> Inosine + Ammonia (R01560, EC 3.5.4.4). Catalysed by adenosine deaminase: HB780_27045; purine-nucleoside/S-methyl-5'-thioadenosine phosphorylase / adenosine deaminase: pgeF (HB780_19020).
(5) Inosine <=> Hypoxanthine. Inosine + Orthophosphate <=> Hypoxanthine + alpha-D-Ribose 1-phosphate (R01863, EC 2.4.2.1). Catalysed by purine-nucleoside phosphorylase: HB780_02145, HB780_27020; purine-nucleoside/S-methyl-5'-thioadenosine phosphorylase / adenosine deaminase: pgeF.
(6) Hypoxanthine => Xanthine. Hypoxanthine + NAD+ + H2O <=> Xanthine + NADH + H+ (R01768, EC 1.17.1.4). Catalysed by xanthine dehydrogenase YagR molybdenum-binding subunit: HB780_00485; xanthine dehydrogenase YagS FAD-binding subunit: HB780_00490, HB780_10350; xanthine dehydrogenase small subunit: xdhA (HB780_19575); xanthine dehydrogenase large subunit: xdhB (HB780_19580); xanthine dehydrogenase YagT iron-sulfur-binding subunit: HB780_00495, HB780_10345.
(7) Xanthine => Urate. Xanthine + NAD+ + H2O <=> Urate + NADH + H+ (R02103, EC 1.17.1.4). Catalysed by xanthine dehydrogenase YagR molybdenum-binding subunit: HB780_00485; xanthine dehydrogenase YagS FAD-binding subunit: HB780_00490, HB780_10350; xanthine dehydrogenase small subunit: xdhA; xanthine dehydrogenase large subunit: xdhB; xanthine dehydrogenase YagT iron-sulfur-binding subunit: HB780_00495, HB780_10345.

[Guanine ribonucleotide biosynthesis, IMP => GDP,GTP (module M00050, complete in this genome)]
(1) IMP => Xanthosine 5'-phosphate. IMP + NAD+ + H2O <=> Xanthosine 5'-phosphate + NADH + H+ (R01130, EC 1.1.1.205). Catalysed by IMP dehydrogenase: guaB (HB780_29470).
(2) Xanthosine 5'-phosphate => GMP. ATP + Xanthosine 5'-phosphate + Ammonia <=> AMP + Diphosphate + GMP (R01230, EC 6.3.5.2). Catalysed by GMP synthase (glutamine-hydrolysing): HB780_23905, HB780_27315, guaA (HB780_27610). Alternatively: ATP + Xanthosine 5'-phosphate + L-Glutamine + H2O <=> AMP + Diphosphate + GMP + L-Glutamate (R01231, EC 6.3.5.2). Catalysed by GMP synthase (glutamine-hydrolysing): HB780_23905, HB780_27315, guaA.
(3) GMP <=> GDP. ATP + GMP <=> ADP + GDP (R00332, EC 2.7.4.8). Catalysed by guanylate kinase: gmk (HB780_31905).
(4) GDP <=> GTP. ATP + GDP <=> ADP + GTP (R00330, EC 2.7.4.6). Catalysed by nucleoside-diphosphate kinase: ndk (HB780_32005).

[Adenine ribonucleotide biosynthesis, IMP => ADP,ATP (module M00049, complete in this genome)]
(1) IMP => N6-(1,2-Dicarboxyethyl)-AMP. GTP + IMP + L-Aspartate <=> GDP + Orthophosphate + N6-(1,2-Dicarboxyethyl)-AMP (R01135, EC 6.3.4.4). Catalysed by adenylosuccinate synthase: HB780_20400.
(2) N6-(1,2-Dicarboxyethyl)-AMP => AMP. N6-(1,2-Dicarboxyethyl)-AMP <=> Fumarate + AMP (R01083, EC 4.3.2.2). Catalysed by adenylosuccinate lyase: HB780_16415.
(3) AMP <=> ADP. ATP + AMP <=> 2 ADP (R00127, EC 2.7.4.3). Catalysed by adenylate kinase: HB780_14265.
(4) ADP <=> ATP. ATP + NDP <=> ADP + Nucleoside triphosphate (R00331, EC 2.7.4.6). Catalysed by nucleoside-diphosphate kinase: ndk.

[Deoxyribonucleotide biosynthesis, ADP/GDP/CDP/UDP => dATP/dGTP/dCTP/dUTP (module M00053, complete in this genome)]
(1) ADP => dADP. dADP + Thioredoxin disulfide + H2O <=> Thioredoxin + ADP (R02017, EC 1.17.4.1). Catalysed by ribonucleoside-diphosphate reductase alpha chain: nrdE (HB780_11090), HB780_14465; ribonucleoside-diphosphate reductase beta chain: nrdF (HB780_11095).
(2) dADP <=> dATP. ATP + dADP <=> ADP + dATP (R01137, EC 2.7.4.6). Catalysed by nucleoside-diphosphate kinase: ndk.
(3) New starting compound: GDP => dGDP. dGDP + Thioredoxin disulfide + H2O <=> GDP + Thioredoxin (R02019, EC 1.17.4.1). Catalysed by ribonucleoside-diphosphate reductase alpha chain: nrdE, HB780_14465; ribonucleoside-diphosphate reductase beta chain: nrdF.
(4) dGDP <=> dGTP. ATP + dGDP <=> ADP + dGTP (R01857, EC 2.7.4.6). Catalysed by nucleoside-diphosphate kinase: ndk.
(5) New starting compound: CDP => dCDP. dCDP + Thioredoxin disulfide + H2O <=> Thioredoxin + CDP (R02024, EC 1.17.4.1). Catalysed by ribonucleoside-diphosphate reductase alpha chain: nrdE, HB780_14465; ribonucleoside-diphosphate reductase beta chain: nrdF.
(6) dCDP => dCTP. ATP + dCDP <=> ADP + dCTP (R02326, EC 2.7.4.6). Catalysed by nucleoside-diphosphate kinase: ndk.
(7) New starting compound: UDP => dUDP. dUDP + Thioredoxin disulfide + H2O <=> Thioredoxin + UDP (R02018, EC 1.17.4.1). Catalysed by ribonucleoside-diphosphate reductase alpha chain: nrdE, HB780_14465; ribonucleoside-diphosphate reductase beta chain: nrdF.
(8) dUDP => dUTP. ATP + dUDP <=> ADP + dUTP (R02331, EC 2.7.4.6). Catalysed by nucleoside-diphosphate kinase: ndk.

[Guanine ribonucleotide degradation, GMP => Urate (module M00959, complete in this genome)]
(1) GMP => Guanosine. GMP + H2O <=> Guanosine + Orthophosphate (R01227, EC 3.1.3.5). Catalysed by 5'/3'-nucleotidase: surE; 5'-nucleotidase / UDP-sugar diphosphatase: HB780_21620.
(2) Guanosine <=> Guanine. Guanosine + Orthophosphate <=> Guanine + alpha-D-Ribose 1-phosphate (R02147, EC 2.4.2.1). Catalysed by purine-nucleoside phosphorylase: HB780_02145, HB780_27020; purine-nucleoside/S-methyl-5'-thioadenosine phosphorylase / adenosine deaminase: pgeF.
(3) Guanine => Xanthine. Guanine + H2O <=> Xanthine + Ammonia (R01676, EC 3.5.4.3). Catalysed by guanine deaminase: guaD (HB780_07785), guaD (HB780_19610).
(4) Xanthine => Urate. Reaction R02103 (HB780_00485, HB780_00490, HB780_10350, xdhA, xdhB, HB780_00495, HB780_10345), as in step 7 of module M00958.

[Purine degradation, xanthine => urea (module M00546, partly present)]
(1) Xanthine => Urate. Reaction R02103 (HB780_00485, HB780_00490, HB780_10350, xdhA, xdhB, HB780_00495, HB780_10345), as in step 7 of module M00958.
(2) Urate => 5-Hydroxyisourate. Urate + NADH + H+ + Oxygen <=> 5-Hydroxyisourate + NAD+ + H2O (R09514, EC 1.14.13.113). Catalysed by FAD-dependent urate hydroxylase: HB780_11965.
(3) 5-Hydroxyisourate => 5-Hydroxy-2-oxo-4-ureido-2,5-dihydro-1H-imidazole-5-carboxylate. 5-Hydroxyisourate + H2O <=> 5-Hydroxy-2-oxo-4-ureido-2,5-dihydro-1H-imidazole-5-carboxylate (R06601, EC 3.5.2.17). Catalysed by 5-hydroxyisourate hydrolase: uraH (HB780_19625).
(4) 5-Hydroxy-2-oxo-4-ureido-2,5-dihydro-1H-imidazole-5-carboxylate => (S)-Allantoin. Reaction R06604. No gene is listed for this step.
(5) (S)-Allantoin <=> Allantoate. (S)-Allantoin + H2O <=> Allantoate (R02425, EC 3.5.2.5). Catalysed by allantoinase: HB780_27915; allantoinase: puuE (HB780_19645).
(6) Allantoate <=> Urea. Reaction R02422. No gene is listed for this step.

[Further reactions]
  D-Ribose 5-phosphate => 5-Phospho-alpha-D-ribose 1-diphosphate. ATP + D-Ribose 5-phosphate <=> AMP + 5-Phospho-alpha-D-ribose 1-diphosphate (R01049, EC 2.7.6.1). Catalysed by ribose-phosphate pyrophosphokinase: HB780_19035.
  1-(5'-Phosphoribosyl)-5-amino-4-imidazolecarboxamide <=> 5-Amino-4-imidazolecarboxyamide. 1-(5'-Phosphoribosyl)-5-amino-4-imidazolecarboxamide + Diphosphate <=> 5-Amino-4-imidazolecarboxyamide + 5-Phospho-alpha-D-ribose 1-diphosphate (R04378, EC 2.4.2.7). Catalysed by adenine phosphoribosyltransferase: HB780_19100.
  AMP => Adenine. AMP + H2O <=> Adenine + D-Ribose 5-phosphate (R00182, EC 3.2.2.4). Catalysed by AMP nucleosidase: HB780_31430.
  Adenine => Hypoxanthine. Adenine + H2O <=> Hypoxanthine + Ammonia (R01244, EC 3.5.4.2). Catalysed by adenine deaminase: HB780_07740, ade (HB780_19425), HB780_26635, HB780_26740.
  Hypoxanthine => IMP. IMP + Diphosphate <=> Hypoxanthine + 5-Phospho-alpha-D-ribose 1-diphosphate (R01132, EC 2.4.2.8). Catalysed by hypoxanthine phosphoribosyltransferase: hpt (HB780_23310).
  Adenine <=> Deoxyadenosine. Deoxyadenosine + Orthophosphate <=> Adenine + 2-Deoxy-D-ribose 1-phosphate (R02557, EC 2.4.2.1). Catalysed by purine-nucleoside phosphorylase: HB780_02145, HB780_27020.
  dAMP <=> dADP. ATP + dAMP <=> ADP + dADP (R01547, EC 2.7.4.3). Catalysed by adenylate kinase: HB780_14265.
  dAMP <=> Deoxyadenosine. dAMP + H2O <=> Deoxyadenosine + Orthophosphate (R02088, EC 3.1.3.5, 3.1.3.89). Catalysed by 5'/3'-nucleotidase: surE; 5'-nucleotidase: HB780_31670; 5'-nucleotidase / UDP-sugar diphosphatase: HB780_21620.
  Deoxyadenosine => Deoxyinosine. Deoxyadenosine + H2O <=> Deoxyinosine + Ammonia (R02556, EC 3.5.4.4). Catalysed by adenosine deaminase: HB780_27045.
  Deoxyinosine <=> Hypoxanthine. Deoxyinosine + Orthophosphate <=> Hypoxanthine + 2-Deoxy-D-ribose 1-phosphate (R02748, EC 2.4.2.1). Catalysed by purine-nucleoside phosphorylase: HB780_02145, HB780_27020.
  AMP <=> Adenine. AMP + Diphosphate <=> Adenine + 5-Phospho-alpha-D-ribose 1-diphosphate (R00190, EC 2.4.2.7). Catalysed by adenine phosphoribosyltransferase: HB780_19100.
  Adenosine <=> Adenine. Adenosine + Orthophosphate <=> Adenine + alpha-D-Ribose 1-phosphate (R01561, EC 2.4.2.1). Catalysed by purine-nucleoside phosphorylase: HB780_02145, HB780_27020; purine-nucleoside/S-methyl-5'-thioadenosine phosphorylase / adenosine deaminase: pgeF.
  Xanthine => Xanthosine 5'-phosphate. Xanthosine 5'-phosphate + Diphosphate <=> Xanthine + 5-Phospho-alpha-D-ribose 1-diphosphate (R02142, EC 2.4.2.22, 2.4.2.8). Catalysed by hypoxanthine phosphoribosyltransferase: hpt; xanthine phosphoribosyltransferase: gpt (HB780_14470).
  Xanthosine 5'-phosphate => Xanthosine. Xanthosine 5'-phosphate + H2O <=> Xanthosine + Orthophosphate (R02719, EC 3.1.3.5). Catalysed by 5'/3'-nucleotidase: surE; 5'-nucleotidase / UDP-sugar diphosphatase: HB780_21620.
  Xanthosine <=> Xanthine. Xanthosine + Orthophosphate <=> Xanthine + alpha-D-Ribose 1-phosphate (R02297, EC 2.4.2.1). Catalysed by purine-nucleoside phosphorylase: HB780_02145, HB780_27020.
  (S)-Allantoin <=> (R)(-)-Allantoin (R03925, EC 5.1.99.3). Catalysed by allantoin racemase: HB780_07360.
  (S)-Ureidoglycine => (S)-Ureidoglycolate. (S)-Ureidoglycine + H2O <=> (S)-Ureidoglycolate + Ammonia (R05554, EC 3.5.3.26). Catalysed by (S)-ureidoglycine aminohydrolase: HB780_12050.
  (S)-Ureidoglycolate <=> Urea + Glyoxylate. (S)-Ureidoglycolate <=> Glyoxylate + Urea (R00776, EC 4.3.2.3). Catalysed by ureidoglycolate lyase: HB780_19630.
  Urea => HCO3- + Ammonia. Urea + 2 H2O <=> HCO3- + 2 Ammonia (R13420, EC 3.5.1.5). Catalysed by urease subunit alpha: ureC (HB780_20205); urease subunit beta: HB780_20215; urease subunit gamma: HB780_20225.
  ATP => AMP. ATP + H2O <=> AMP + Diphosphate (R00087, EC 3.6.1.9). Catalysed by nucleoside triphosphate diphosphatase: mazG (HB780_15480).
  ATP => 3',5'-Cyclic AMP. ATP <=> 3',5'-Cyclic AMP + Diphosphate (R00089, EC 4.6.1.1). Catalysed by adenylate cyclase: HB780_05280, HB780_05300, HB780_11830, HB780_20635, HB780_20835, HB780_32120.
  Guanine => GMP. GMP + Diphosphate <=> Guanine + 5-Phospho-alpha-D-ribose 1-diphosphate (R01229, EC 2.4.2.22, 2.4.2.8). Catalysed by hypoxanthine phosphoribosyltransferase: hpt; xanthine phosphoribosyltransferase: gpt.
  dGTP => dGMP. dGTP + H2O <=> dGMP + Diphosphate (R01855, EC 3.6.1.-). Catalysed by XTP/dITP diphosphohydrolase: rdgB (HB780_27980).
  dGMP <=> Deoxyguanosine. dGMP + H2O <=> Deoxyguanosine + Orthophosphate (R01968, EC 3.1.3.5, 3.1.3.89). Catalysed by 5'/3'-nucleotidase: surE; 5'-nucleotidase: HB780_31670; 5'-nucleotidase / UDP-sugar diphosphatase: HB780_21620.
  dGMP <=> dGDP. ATP + dGMP <=> ADP + dGDP (R02090, EC 2.7.4.8). Catalysed by guanylate kinase: gmk.
  N6-Succino-2-amino-2'-deoxyadenylate => dZMP. N6-Succino-2-amino-2'-deoxyadenylate <=> dZMP + Fumarate (R12851, EC 4.3.2.2). Catalysed by adenylosuccinate lyase: HB780_16415.
  dZMP => dZDP. dZMP + ATP <=> dZDP + ADP (R12852, EC 2.7.4.8). Catalysed by guanylate kinase: gmk.
  dZDP => dZTP. dZDP + ATP <=> dZTP + ADP (R12853, EC 2.7.4.6). Catalysed by nucleoside-diphosphate kinase: ndk.
  Deoxyguanosine <=> Guanine. Deoxyguanosine + Orthophosphate <=> Guanine + 2-Deoxy-D-ribose 1-phosphate (R01969, EC 2.4.2.1). Catalysed by purine-nucleoside phosphorylase: HB780_02145, HB780_27020.
  dGTP => Deoxyguanosine. dGTP + H2O <=> Deoxyguanosine + Triphosphate (R01856, EC 3.1.5.1). Catalysed by dGTPase: HB780_14915.
  GTP => GMP. GTP + H2O <=> GMP + Diphosphate (R00426, EC 3.6.1.9). Catalysed by nucleoside triphosphate diphosphatase: mazG.
  GTP => Guanosine 3'-diphosphate 5'-triphosphate. ATP + GTP <=> AMP + Guanosine 3'-diphosphate 5'-triphosphate (R00429, EC 2.7.6.5). Catalysed by GTP diphosphokinase / guanosine-3',5'-bis(diphosphate) 3'-diphosphatase: HB780_31590.
  Guanosine 3'-diphosphate 5'-triphosphate <=> Guanosine 3',5'-bis(diphosphate). Guanosine 3'-diphosphate 5'-triphosphate + H2O <=> Guanosine 3',5'-bis(diphosphate) + Orthophosphate (R03409, EC 3.6.1.11, 3.6.1.40). Catalysed by exopolyphosphatase / guanosine-5'-triphosphate,3'-diphosphate pyrophosphatase: HB780_29445, ppx (HB780_32110).
  Guanosine 3',5'-bis(diphosphate) <=> GDP. Guanosine 3',5'-bis(diphosphate) + H2O <=> GDP + Diphosphate (R00336, EC 3.1.7.2). Catalysed by GTP diphosphokinase / guanosine-3',5'-bis(diphosphate) 3'-diphosphatase: HB780_31590.
  GTP => 3',5'-Cyclic GMP. GTP <=> 3',5'-Cyclic GMP + Diphosphate (R00434, EC 4.6.1.1). Catalysed by adenylate cyclase: HB780_05280, HB780_05300, HB780_11830, HB780_20635, HB780_20835, HB780_32120.
  IDP <=> ITP. ATP + IDP <=> ADP + ITP (R00722, EC 2.7.4.6). Catalysed by nucleoside-diphosphate kinase: ndk.
  ITP => IMP. ITP + H2O <=> IMP + Diphosphate (R00720, EC 3.6.1.66). Catalysed by XTP/dITP diphosphohydrolase: rdgB; nucleoside triphosphate diphosphatase: mazG.
  alpha-D-Ribose 1-phosphate <=> D-Ribose 5-phosphate (R01057, EC 5.4.2.2). Catalysed by phosphoglucomutase: HB780_21905.
  XTP => Xanthosine 5'-phosphate. XTP + H2O <=> Xanthosine 5'-phosphate + Diphosphate (R02720, EC 3.6.1.66). Catalysed by XTP/dITP diphosphohydrolase: rdgB.
  dIDP <=> dITP. ATP + dIDP <=> ADP + dITP (R03530, EC 2.7.4.6). Catalysed by nucleoside-diphosphate kinase: ndk.
  dITP => 2'-Deoxyinosine 5'-phosphate. dITP + H2O <=> 2'-Deoxyinosine 5'-phosphate + Diphosphate (R03531, EC 3.6.1.66). Catalysed by XTP/dITP diphosphohydrolase: rdgB.
  2',3'-Cyclic AMP => 3'-AMP. 2',3'-Cyclic AMP + H2O <=> 3'-AMP (R03537, EC 3.1.4.16). Catalysed by 2',3'-cyclic-nucleotide 2'-phosphodiesterase / 3'-nucleotidase: HB780_14735; 2',3'-cyclic-nucleotide 2'-phosphodiesterase: HB780_21210.
  3'-AMP => Adenosine. 3'-AMP + H2O <=> Adenosine + Orthophosphate (R01562, EC 3.1.3.6). Catalysed by 2',3'-cyclic-nucleotide 2'-phosphodiesterase / 3'-nucleotidase: HB780_14735; 5'/3'-nucleotidase: surE.
  2',3'-Cyclic GMP => Guanosine 3'-phosphate. 2',3'-Cyclic GMP + H2O <=> Guanosine 3'-phosphate (R05135, EC 3.1.4.16). Catalysed by 2',3'-cyclic-nucleotide 2'-phosphodiesterase / 3'-nucleotidase: HB780_14735; 2',3'-cyclic-nucleotide 2'-phosphodiesterase: HB780_21210.
  Guanosine 3'-phosphate => Guanosine. Guanosine 3'-phosphate + H2O <=> Guanosine + Orthophosphate (R02148, EC 3.1.3.6). Catalysed by 2',3'-cyclic-nucleotide 2'-phosphodiesterase / 3'-nucleotidase: HB780_14735; 5'/3'-nucleotidase: surE.
  Sulfate => Adenylyl sulfate. ATP + Sulfate <=> Diphosphate + Adenylyl sulfate (R00529, EC 2.7.7.4). Catalysed by sulfate adenylyltransferase subunit 1: cysN (HB780_30635); sulfate adenylyltransferase subunit 2: cysD (HB780_30640).

[Compounds on the reference map, across all species]
ATP; ADP; CO2; Ammonia; AMP; GDP; Glycine; DNA; GTP; RNA; Glyoxylate; 3'-Phosphoadenylyl sulfate; Adenosine 3',5'-bisphosphate; Sulfate; L-Glutamine; ITP; Urea; IDP; D-Ribose 5-phosphate; 5-Phospho-alpha-D-ribose 1-diphosphate; IMP; dATP; GMP; Adenine; Carbamoyl phosphate; dADP; Oxalate; Adenosine; Adenylyl sulfate; Guanine; Hypoxanthine; dGTP; HCO3-; Inosine; ADP-ribose; Deoxyguanosine; dAMP; dGDP; dGMP; Urate; Xanthine; Guanosine; Allantoate; Deoxyadenosine; 3',5'-Cyclic AMP; (S)-Ureidoglycolate; alpha-D-Ribose 1-phosphate; Xanthosine 5'-phosphate; XTP; Oxalureate; 3',5'-Cyclic GMP; Guanosine 3',5'-bis(diphosphate); P1,P4-Bis(5'-adenosyl)tetraphosphate; P1,P4-Bis(5'-guanosyl) tetraphosphate; dIDP; dITP; 3'-AMP; Oxamate; Xanthosine; (S)-Ureidoglycine; (R)(-)-Allantoin; (S)-Allantoin; 2',3'-Cyclic AMP; N-Formiminoglycine; 5-Phosphoribosylamine; Aminoimidazole ribotide; Adenosine tetraphosphate; Inosine 5'-tetraphosphate; N6-(1,2-Dicarboxyethyl)-AMP; 5'-Phosphoribosylglycinamide; 5-Amino-4-imidazolecarboxyamide; 5'-Phosphoribosyl-N-formylglycinamide; P1,P4-Bis(5'-xanthosyl) tetraphosphate; Guanosine 3'-diphosphate 5'-triphosphate; 2-(Formamido)-N1-(5'-phosphoribosyl)acetamidine; 1-(5'-Phosphoribosyl)-5-amino-4-imidazolecarboxamide; 1-(5'-Phosphoribosyl)-5-formamido-4-imidazolecarboxamide; 1-(5-Phospho-D-ribosyl)-5-amino-4-imidazolecarboxylate; 1-(5'-Phosphoribosyl)-5-amino-4-(N-succinocarboxamide)-imidazole; 5-Aminoimidazole; Deoxyinosine; Urate-3-ribonucleoside; 5-Ureido-4-imidazole carboxylate; 5-Amino-4-imidazole carboxylate; Acetyl adenylate; Guanosine 3'-phosphate; 2',3'-Cyclic GMP; Imidazolone; 2'-Deoxyinosine 5'-phosphate; P1,P3-Bis(5'-adenosyl) triphosphate; 5'-Benzoylphosphoadenosine; 5'-Butyrylphosphoinosine; 5-Hydroxyisourate; 5-Hydroxy-2-oxo-4-ureido-2,5-dihydro-1H-imidazole-5-carboxylate; 5-Carboxyamino-1-(5-phospho-D-ribosyl)imidazole; N6-Succino-2-amino-2'-deoxyadenylate; dZMP; dZDP; dZTP; 8-Hydroxyadenine; 2,8-Dihydroxyadenine

[Modules complete in this genome]
  De novo purine biosynthesis, PRPP + glutamine => IMP (M00048)
  Adenine ribonucleotide biosynthesis, IMP => ADP,ATP (M00049)
  Guanine ribonucleotide biosynthesis, IMP => GDP,GTP (M00050)
  Deoxyribonucleotide biosynthesis, ADP/GDP/CDP/UDP => dATP/dGTP/dCTP/dUTP (M00053)
  PRPP biosynthesis, ribose-5P => PRPP (M00005)
  Guanine ribonucleotide degradation, GMP => Urate (M00959)
  Adenine ribonucleotide degradation, AMP => Urate (M00958)

[Related pathways]
  Pentose phosphate pathway; Arginine biosynthesis; Alanine, aspartate and glutamate metabolism; Glycine, serine and threonine metabolism; Histidine metabolism; Glyoxylate and dicarboxylate metabolism; Thiamine metabolism; Riboflavin metabolism; Folate biosynthesis
